Organism: candidate division MSBL1 archaeon SCGC-AAA833F18. Proteins placed by automatic annotation (unreviewed entries).

Sub-pathway: 5-amino-1-(5-phospho-D-ribosyl)imidazole-4-carboxamide from 5-amino-1-(5-phospho-D-ribosyl)imidazole-4-carboxylate
Step 2 of 2: adenylosuccinate lyase (EC 4.3.2.2). Genes: AKJ35_00690 (A0A133VSZ3)
  (2S)-2-[5-amino-1-(5-phospho-beta-D-ribosyl)imidazole-4-carboxamido]succinate = 5-amino-1-(5-phospho-beta-D-ribosyl)imidazole-4-carboxamide + fumarate [RHEA:23920]
  N(6)-(1,2-dicarboxyethyl)-AMP = fumarate + AMP [RHEA:16853]

Not placed at a step:
Other members. Genes: AKJ35_00765 (A0A133VSR1)

Pathway: IMP biosynthesis via de novo pathway (purine metabolism) in candidate division MSBL1 archaeon SCGC-AAA833F18.
